# Peroxisome - Marivita sp. tig00000067
KEGG pathway matg04146
Organism: Marivita sp. tig00000067 (Prokaryotes > Bacteria > Alphaproteobacteria > Marivita)
The steps and any description are KEGG's general ones. This genome's genes are matched to them by orthology.
Class: Cellular Processes > Transport and catabolism

Peroxisomes are essential organelles that play a key role in redox signalling and lipid homeostasis. They contribute to many crucial metabolic processes such as fatty acid oxidation, biosynthesis of ether lipids and free radical detoxification. The biogenesis of peroxisomes starts with the early peroxins PEX3, PEX16 and PEX19 and proceeds via several steps. The import of membrane proteins into peroxisomes needs PEX19 for recognition, targeting and insertion via docking at PEX3. Matrix proteins in the cytosol are recognized by peroxisomal targeting signals (PTS) and transported to the docking complex at the peroxisomal membrane. Peroxisomes' deficiencies lead to severe and often fatal inherited peroxisomal disorders (PD). PDs are usually classified in two groups. The first group is disorders of peroxisome biogenesis which include Zellweger syndrome, and the second group is single peroxisomal enzyme deficiencies.

Genes
* ACMVPR_20940: CaiB/BaiF CoA transferase family protein [K01796; EC 5.1.99.4]
* ACMVPR_14315: AMP-binding protein [K01897; EC 6.2.1.3]
* ACMVPR_15510: class I adenylate-forming enzyme family protein [K01897; EC 6.2.1.3]
* ACMVPR_20845: AMP-binding protein [K01897; EC 6.2.1.3]
* nudC (ACMVPR_00035): (GenBank) NAD(+) diphosphatase [K03426; EC 3.6.1.22]
* ACMVPR_02570: malonyl-CoA decarboxylase [K01578; EC 4.1.1.9]
* ACMVPR_09160: malonyl-CoA decarboxylase [K01578; EC 4.1.1.9]
* ACMVPR_00800: pyridoxal-phosphate-dependent aminotransferase family protein [K00830; EC 2.6.1.44, 2.6.1.45, 2.6.1.51]
* ACMVPR_05830: NADP-dependent isocitrate dehydrogenase [K00031; EC 1.1.1.42]
* ACMVPR_18140: NADP-dependent isocitrate dehydrogenase [K00031; EC 1.1.1.42]
* ACMVPR_04195: hydroxymethylglutaryl-CoA lyase [K01640; EC 4.1.3.4]
* ACMVPR_07945: superoxide dismutase [K04564; EC 1.15.1.1]
